Organism: Filimonas effusa. Proteins placed by automatic annotation (unreviewed entries).

Sub-pathway: spermidine from putrescine
Step 1 of 1: spermidine synthase (EC 2.5.1.16). Genes: speE (ESB13_09940, A0A4Q1DEG8)
  S-adenosyl 3-(methylsulfanyl)propylamine + putrescine = S-methyl-5'-thioadenosine + spermidine + H(+) [RHEA:12721]

Pathway: spermidine biosynthesis (amine and polyamine biosynthesis) in Filimonas effusa.
